Type III secretion system in Methanococcoides burtonii DSM 6242

Genome GCF_000013725.1 (Euryarchaeota); 1 of 37 orthologous groups present.

- SctG, Type III secretion system pilotin YscW/InvH/MxiM, SctG/YbaY family (COG3126): MBUR_RS05890 (WP_011499218.1, 160 aa)
Not found in this genome: FlgN (COG3418), MltE (COG0741), LcrH (COG6021), LcrQ (COG6030), SctA (COG6009), SctB (COG6010), SctD (COG6011), SctE (COG5613), SctF (COG6012), SctI (COG6013), SctJ (COG4669), SctK (COG6014), SctL (COG1317), SctN (COG1157), SctO (COG6015), SctP (COG6016), SctQ (COG1886), SctR (COG4790), SctS (COG4794), SctT (COG4791), SctU (COG4792), SctV (COG4789), SctW (COG6017), SycN (COG6023), TyeA (COG6024), YlqH (COG2257), YopE (COG6025), YopH (COG5599), YopM (COG4886), YopP (COG6026), YopR (COG6028), YopT (COG6029), YscB (COG6020), YscE (COG6019), YscG (COG6018), YscX (COG6022)
